A KEGG organism pathway
Organism: Burkholderia cenocepacia H111 (Prokaryotes > Bacteria > Betaproteobacteria > Burkholderia)
Projected from a reference pathway through KEGG orthologs, so not all of it need apply to this organism.

[Reactions]
2-Chloromaleylacetate => 2-Maleylacetate. 2-Chloromaleylacetate + NADH <=> 2-Maleylacetate + NAD+ + Cl- (R05355, EC 1.3.1.32). Catalysed by maleylacetate reductase: tftE (I35_1235), I35_4367, I35_4733.
Benzene-1,2,4-triol => 2-Maleylacetate. Benzene-1,2,4-triol + Oxygen <=> 2-Maleylacetate (R03891, EC 1.13.11.37). Catalysed by hydroxyquinol 1,2-dioxygenase: I35_1237.
2,5-Dichloro-carboxymethylenebut-2-en-4-olide => 2,5-Dichloro-4-oxohex-2-enedioate. 2,5-Dichloro-carboxymethylenebut-2-en-4-olide + H2O <=> 2,5-Dichloro-4-oxohex-2-enedioate (R06835, EC 3.1.1.45). Catalysed by carboxymethylenebutenolidase: I35_1684, I35_4824, I35_7886, I35_7334, I35_0156, I35_6009.
2,5-Dichloro-4-oxohex-2-enedioate => 2-Chloro-3-oxoadipate. 2,5-Dichloro-4-oxohex-2-enedioate + 2 NADH + 2 H+ <=> 2-Chloro-3-oxoadipate + Hydrochloric acid + 2 NAD+ (R06848, EC 1.3.1.32). Catalysed by maleylacetate reductase: tftE, I35_4367, I35_4733.
Chloroacetic acid => Glycolate. Chloroacetic acid + H2O <=> Glycolate + Hydrochloric acid (R05287, EC 3.8.1.2, 3.8.1.3). Catalysed by 2-haloacid dehalogenase: I35_7406, I35_2048, I35_0371, I35_5001; haloacetate dehalogenase: I35_3039, I35_7734.
cis-2-Chloro-4-carboxymethylenebut-2-en-1,4-olide => 2-Chloromaleylacetate. cis-2-Chloro-4-carboxymethylenebut-2-en-1,4-olide + H2O <=> 2-Chloromaleylacetate (R05511, EC 3.1.1.45). Catalysed by carboxymethylenebutenolidase: I35_1684, I35_4824, I35_7886, I35_7334, I35_0156, I35_6009.
trans-4-Carboxymethylenebut-2-en-4-olide => 2-Maleylacetate. trans-4-Carboxymethylenebut-2-en-4-olide + H2O <=> 2-Maleylacetate (R06838, EC 3.1.1.45). Catalysed by carboxymethylenebutenolidase: I35_1684, I35_4824, I35_7886, I35_7334, I35_0156, I35_6009.
4-Chlorocatechol => 3-Chloro-cis,cis-muconate. 4-Chlorocatechol + Oxygen <=> 3-Chloro-cis,cis-muconate (R04258, EC 1.13.11.1). Catalysed by catechol 1,2-dioxygenase: catA2 (I35_7541), catA1 (I35_4702).
cis-4-Carboxymethylenebut-2-en-4-olide => 2-Maleylacetate. cis-4-Carboxymethylenebut-2-en-4-olide + H2O <=> 2-Maleylacetate (R03893, EC 3.1.1.45). Catalysed by carboxymethylenebutenolidase: I35_1684, I35_4824, I35_7886, I35_7334, I35_0156, I35_6009.
3-Chloro-cis,cis-muconate => Protoanemonin. 3-Chloro-cis,cis-muconate <=> Protoanemonin + Hydrochloric acid + CO2 (R05390, EC 5.5.1.1). Catalysed by muconate cycloisomerase: catB1 (I35_4703), catB2 (I35_7542).
Protoanemonin => cis-Acetylacrylate. Protoanemonin + H2O <=> cis-Acetylacrylate (R05510, EC 3.1.1.45). Catalysed by carboxymethylenebutenolidase: I35_1684, I35_4824, I35_7886, I35_7334, I35_0156, I35_6009.
Tetrachlorocatechol => Tetrachloro-cis,cis-muconate. Tetrachlorocatechol + Oxygen <=> Tetrachloro-cis,cis-muconate (R09134, EC 1.13.11.1). Catalysed by catechol 1,2-dioxygenase: catA2, catA1.
2,3,5-Trichlorodienelactone => 2,3,5-Trichloromaleylacetate. 2,3,5-Trichlorodienelactone + H2O <=> 2,3,5-Trichloromaleylacetate (R09136, EC 3.1.1.45). Catalysed by carboxymethylenebutenolidase: I35_1684, I35_4824, I35_7886, I35_7334, I35_0156, I35_6009.
2,3,5-Trichloromaleylacetate => 2,4-Dichloro-3-oxoadipate. 2,3,5-Trichloromaleylacetate + 2 NADH + 2 H+ <=> 2,4-Dichloro-3-oxoadipate + 2 NAD+ + Hydrochloric acid (R09137, EC 1.3.1.32). Catalysed by maleylacetate reductase: tftE, I35_4367, I35_4733.
2,3,5-Trichloromaleylacetate => 2,4-Dichloro-3-oxoadipate. 2,3,5-Trichloromaleylacetate + 2 NADPH + 2 H+ <=> 2,4-Dichloro-3-oxoadipate + 2 NADP+ + Hydrochloric acid (R09138, EC 1.3.1.32). Catalysed by maleylacetate reductase: tftE, I35_4367, I35_4733.

This pathway is Chlorocyclohexane and chlorobenzene degradation - Burkholderia cenocepacia H111.
KEGG pathway bceo00361
Class: Metabolism > Xenobiotics biodegradation and metabolism
